# Redox homeostasis > ascorbate-based redox regulation > ascorbate metabolism > L-galactose biosynthesis pathway

Organism: Lonicera japonica
Source: MapMan bin assignment (PLAZA 5.0)

Redox homeostasis > ascorbate-based redox regulation > ascorbate metabolism > L-galactose biosynthesis pathway > phosphomannose isomerase (PMI) (3):
Lj2A442T43, Lj4A191T47, Lj2C442T0

Redox homeostasis > ascorbate-based redox regulation > ascorbate metabolism > L-galactose biosynthesis pathway > phosphomannomutase (PMM) (2):
Lj7A516T66, Lj9A580G54

Redox homeostasis > ascorbate-based redox regulation > ascorbate metabolism > L-galactose biosynthesis pathway > GDP-D-mannose pyrophosphorylase (VTC1) (2):
- Lj8A78T48
- Lj1C943T6

Redox homeostasis > ascorbate-based redox regulation > ascorbate metabolism > L-galactose biosynthesis pathway > GDP-D-mannose-epimerase (GME) (2):
Lj3C720T8, Lj6A651T65

Redox homeostasis > ascorbate-based redox regulation > ascorbate metabolism > L-galactose biosynthesis pathway > GDP-L-galactose phosphorylase (VTC2/5) (3):
Lj8A172T68, Lj1C879T2, Lj2A434T50

Redox homeostasis > ascorbate-based redox regulation > ascorbate metabolism > L-galactose biosynthesis pathway > L-galactose-1-phosphate phosphatase (VTC4) (1):
Lj2C260T11

Redox homeostasis > ascorbate-based redox regulation > ascorbate metabolism > L-galactose biosynthesis pathway > L-galactose dehydrogenase (GalDH) (1):
- Lj5A224G46

Redox homeostasis > ascorbate-based redox regulation > ascorbate metabolism > L-galactose biosynthesis pathway > L-galactono-1,4-lactone dehydrogenase (GLDH) (1):
Lj2A394T33

Identifier: 10.5.6.1
Parent bin: Redox homeostasis > ascorbate-based redox regulation > ascorbate metabolism
Child terms with annotated genes: Redox homeostasis > ascorbate-based redox regulation > ascorbate metabolism > L-galactose biosynthesis pathway > phosphomannose isomerase (PMI) (3); Redox homeostasis > ascorbate-based redox regulation > ascorbate metabolism > L-galactose biosynthesis pathway > phosphomannomutase (PMM) (2); Redox homeostasis > ascorbate-based redox regulation > ascorbate metabolism > L-galactose biosynthesis pathway > GDP-D-mannose pyrophosphorylase (VTC1) (2); Redox homeostasis > ascorbate-based redox regulation > ascorbate metabolism > L-galactose biosynthesis pathway > GDP-D-mannose-epimerase (GME) (2); Redox homeostasis > ascorbate-based redox regulation > ascorbate metabolism > L-galactose biosynthesis pathway > GDP-L-galactose phosphorylase (VTC2/5) (3); Redox homeostasis > ascorbate-based redox regulation > ascorbate metabolism > L-galactose biosynthesis pathway > L-galactose-1-phosphate phosphatase (VTC4) (1); Redox homeostasis > ascorbate-based redox regulation > ascorbate metabolism > L-galactose biosynthesis pathway > L-galactose dehydrogenase (GalDH) (1); Redox homeostasis > ascorbate-based redox regulation > ascorbate metabolism > L-galactose biosynthesis pathway > L-galactono-1,4-lactone dehydrogenase (GLDH) (1)
